Peptidoglycan recycling in Cylindrospermopsis curvispora GIHE-G1

Class: Cell wall biogenesis. Proteins placed by automatic annotation (unreviewed entries).

Member: anhydro-N-acetylmuramic acid kinase (EC 2.7.1.170). Genes: anmK (IAR63_16940, A0A7H0F0B0)
  1,6-anhydro-N-acetyl-beta-muramate + ATP + H2O = N-acetyl-D-muramate 6-phosphate + ADP + H(+) [RHEA:24952]
